# Carbon fixation pathways in prokaryotes - Flagellimonas sp. CMM7
KEGG pathway flb00720
Organism: Flagellimonas sp. CMM7 (Prokaryotes > Bacteria > Bacteroidota > Flagellimonas)
Genes are placed on KEGG's reference pathway by orthology. The organism may not use every step.
Class: Metabolism > Energy metabolism

Carbon fixation is an important pathway for autotrophs living in various environments. Plants and cyanobacteria fix CO2 as organic compounds using solar energy mainly by the reductive pentose phosphate cycle (also called Calvin cycle, Calvin-Benson cycle, or Calvin-Benson-Bassham cycle). There are, at least, five additional carbon fixation pathways known to exist in autotrophic bacteria and archaea, which differ in reducing compounds, energy source, and oxygen sensitivity of enzymes. (i) The reductive citric acid cycle (Arnon-Buchanan cycle) is found in microaerophiles and anaerobes, such as green sulfur bacteria. In one complete turn of this cycle, four molecules of CO2 are fixed by the enzymes that are sensitive to oxygen, resulting in the production of one molecule of oxaloacetate, which is itself an intermediate of the cycle. (ii) The reductive acetyl-CoA pathway (Wood-Ljungdahl pathway) is found in strictly anaerobic bacteria and archaea (Proteobacteria, Planctomycetes, Spirochaetes, and Euryarchaeota), some of which are methane-forming. A bifunctional enzyme, carbon monoxide dehydrogenase/acetyl-CoA synthase, catalyzes the reactions from CO2 to CO and from CO2 to a methyl group, and then to generate acetyl-CoA. (iii) The 3-hydroxypropionate bicycle is found in some green non-sulphur bacteria of the family Chloroflexaceae. In one complete turn of this bicycle, three molecules of bicarbonate are converted into one molecule of pyruvate. In addition, this bicycle provides the secondary benefit of useful intermediates for biosynthesis: acetyl-CoA, glyoxylate, and succinyl-CoA. (iv) The hydroxypropionate-hydroxybutyrate cycle is found in aerobic Crenarchaeota, Acidianus, Metallosphaera, and Sulfolobales. Some of the intermediates and the carboxylation reactions are the same as in the 3-hydroxypropionate bicycle. One complete turn of this cycle generates two molecules of acetyl-CoA, one of which is reutilized in the the cycle and the other is removed for cell material biosynthesis. (v) The dicarboxylate-hydroxybutyrate cycle was named after its intermediates: succinate (a kind of dicarboxylate) and hydroxybutyrate. This cycle has been found only in Ignicoccus hospitals, a strictly anaerobic hyperthermophilic archaea. Recent genome study suggests that this cycle may exist in Desulfurococcales (to which Ignicoccus belongs) and Thermoproteales (a taxon close to the origin of archaea). The first half of the cycle, from acetyl-CoA to succinate-CoA, corresponds to the reductive citric acid cycle and the latter half of the cycle, from succinate-CoA to two molecules of acetyl-CoA, corresponds to the hydroxypropionate-hydroxybutyrate cycle.

Reductive citrate cycle (Arnon-Buchanan cycle) (module M00173, partly present):
Step 1: Acetyl-CoA => Pyruvate. Reaction R01196 or R10866. No gene is listed for this step.
Step 2: Pyruvate => Phosphoenolpyruvate. Reaction R00199 or R00206. No gene is listed for this step.
Step 3: Phosphoenolpyruvate => Oxaloacetate. Orthophosphate + Oxaloacetate <=> H2O + Phosphoenolpyruvate + CO2 (R00345, EC 4.1.1.31). Catalysed by phosphoenolpyruvate carboxylase: LV704_03235.
Alternative to steps 2-3: Pyruvate => Oxaloacetate. ATP + Pyruvate + HCO3- <=> ADP + Orthophosphate + Oxaloacetate (R00344, EC 6.4.1.1). Catalysed by pyruvate carboxylase subunit A: accC (LV704_15165).
Step 4: Oxaloacetate => (S)-Malate. (S)-Malate + NAD+ <=> Oxaloacetate + NADH + H+ (R00342, EC 1.1.1.37). Catalysed by malate dehydrogenase: mdh (LV704_13370).
Step 5: (S)-Malate <=> Fumarate. (S)-Malate <=> Fumarate + H2O (R01082, EC 4.2.1.2). Catalysed by fumarate hydratase, class II: fumC (LV704_19165).
Step 6: Fumarate <=> Succinate. Quinone + Succinate <=> Hydroquinone + Fumarate (R02164, EC 1.3.5.1). Catalysed by succinate dehydrogenase flavoprotein subunit: LV704_08155; succinate dehydrogenase iron-sulfur subunit: LV704_08160; succinate dehydrogenase cytochrome b subunit: LV704_08150.
Step 7: Succinate => Succinyl-CoA. ATP + Succinate + CoA <=> ADP + Orthophosphate + Succinyl-CoA (R00405, EC 6.2.1.5). Catalysed by succinyl-CoA synthetase alpha subunit: sucD (LV704_18670); succinyl-CoA synthetase beta subunit: sucC (LV704_14580).
Step 8: Succinyl-CoA => 2-Oxoglutarate. Reaction R01197. No gene is listed for this step.
Step 9: 2-Oxoglutarate => Isocitrate. Isocitrate + NADP+ <=> 2-Oxoglutarate + CO2 + NADPH + H+ (R00267, EC 1.1.1.42). Catalysed by isocitrate dehydrogenase: LV704_07200, LV704_16370.
Step 10: Isocitrate => cis-Aconitate. Isocitrate <=> cis-Aconitate + H2O (R01900, EC 4.2.1.3). Catalysed by aconitate hydratase A / 2-methylisocitrate dehydratase: LV704_02695.
Step 11: cis-Aconitate => Citrate. Citrate <=> cis-Aconitate + H2O (R01325, EC 4.2.1.3). Catalysed by aconitate hydratase A / 2-methylisocitrate dehydratase: LV704_02695.
Step 12: Citrate => (3S)-Citryl-CoA. Reaction R01322. No gene is listed for this step.
Step 13: (3S)-Citryl-CoA => Oxaloacetate + Acetyl-CoA. Reaction R00354. No gene is listed for this step.

Further reactions:
Acetyl-CoA => Malonyl-CoA. ATP + Acetyl-CoA + HCO3- <=> ADP + Orthophosphate + Malonyl-CoA (R00742, EC 6.4.1.2). Catalysed by acetyl-CoA carboxylase, biotin carboxylase subunit: accC (LV704_09205); acetyl-CoA carboxylase carboxyl transferase subunit alpha: LV704_01860; acetyl-CoA carboxylase carboxyl transferase subunit beta: accD (LV704_03760); acetyl-CoA carboxylase biotin carboxyl carrier protein: accB (LV704_09200).
(S)-Methylmalonyl-CoA => (R)-Methylmalonyl-CoA. (R)-Methylmalonyl-CoA <=> (S)-Methylmalonyl-CoA (R02765, EC 5.1.99.1). Catalysed by methylmalonyl-CoA/ethylmalonyl-CoA epimerase: mce (LV704_08985).
(R)-Methylmalonyl-CoA <=> Succinyl-CoA (R00833, EC 5.4.99.2). Catalysed by methylmalonyl-CoA mutase: scpA (LV704_15140), LV704_15145.
Acetoacetyl-CoA => Acetyl-CoA. 2 Acetyl-CoA <=> CoA + Acetoacetyl-CoA (R00238, EC 2.3.1.9). Catalysed by acetyl-CoA C-acetyltransferase: LV704_01165.
Formate + Tetrahydrofolate => 10-Formyltetrahydrofolate. Tetrahydrofolate + Formate + ATP <=> ADP + Orthophosphate + 10-Formyltetrahydrofolate (R00943, EC 6.3.4.3). Catalysed by formate--tetrahydrofolate ligase: LV704_10150.
10-Formyltetrahydrofolate => 5,10-Methenyltetrahydrofolate. 5,10-Methenyltetrahydrofolate + H2O <=> 10-Formyltetrahydrofolate + H+ (R01655, EC 3.5.4.9). Catalysed by methylenetetrahydrofolate dehydrogenase (NADP+) / methenyltetrahydrofolate cyclohydrolase: folD (LV704_12855).
5,10-Methenyltetrahydrofolate => 5,10-Methylenetetrahydrofolate. 5,10-Methylenetetrahydrofolate + NADP+ <=> 5,10-Methenyltetrahydrofolate + NADPH (R01220, EC 1.5.1.5). Catalysed by methylenetetrahydrofolate dehydrogenase (NADP+) / methenyltetrahydrofolate cyclohydrolase: folD.
5,10-Methylenetetrahydrofolate => 5-Methyltetrahydrofolate. 5-Methyltetrahydrofolate + NAD+ <=> 5,10-Methylenetetrahydrofolate + NADH + H+ (R07168, EC 1.5.1.54). Catalysed by methylenetetrahydrofolate reductase (NADH): metF (LV704_04365).
Acetate => Acetyl-CoA. ATP + Acetate + CoA <=> AMP + Diphosphate + Acetyl-CoA (R00235, EC 6.2.1.1). Catalysed by acetyl-CoA synthetase: acs (LV704_19530).
